Organism: Palleronia abyssalis. Proteins placed by automatic annotation (unreviewed entries).

Member: tRNA (guanine(46)-N(7))-methyltransferase (EC 2.1.1.33). Genes: trmB (PAA8504_02236, A0A2R8BW64)
  guanosine(46) in tRNA + S-adenosyl-L-methionine = N(7)-methylguanosine(46) in tRNA + S-adenosyl-L-homocysteine [RHEA:42708]

Pathway: N(7)-methylguanine-tRNA biosynthesis (trna modification) in Palleronia abyssalis.
